Organism: Vanilla planifolia
Source: MapMan bin assignment (PLAZA 5.0)

Genes assigned to this bin (2):
- HPP92_000818
- HPP92_000820

MapMan bin: RNA processing > RNA modification > mRNA methylation > N6-methyladenosine demethylation > demethylase (ALKBH9)
Identifier: 16.5.8.3.1
Parent bin: RNA processing > RNA modification > mRNA methylation > N6-methyladenosine demethylation
